Complex: Predicted complex MAGI3-RHBDL1
Organism: Homo sapiens
Complex Portal accession: CPX-11880

Components:
RHBDL1 (Rhomboid-related protein 1, UniProt O75783)
MAGI3 (Membrane-associated guanylate kinase, WW and PDZ domain-containing protein 3, UniProt Q5TCQ9)

hu.MAP: huMAP3_05264.1
Evidence: machine learning method evidence used in automatic assertion (ECO:0008004)